One subsystem of AGORA2 Dorea longicatena ERR1203969, a genome-scale metabolic model of Dorea longicatena ERR1203969, version 2.01: 127 reactions and 115 genes.

- ATP + H2O => ADP + H+ + phosphate in the cytosol. Demand for ATP, Cytosolic, no gene assigned. MetaNetX MNXR892.
- => DNA replication in the cytosol. DNA replication, encoded by ERR1203969.contigs.RAST.CDS.1658 and (ERR1203969.contigs.RAST.CDS.706 or ERR1203969.contigs.RAST.CDS.414 or ERR1203969.contigs.RAST.CDS.1349 or ERR1203969.contigs.RAST.CDS.249) and (ERR1203969.contigs.RAST.CDS.540 or ERR1203969.contigs.RAST.CDS.1561) and (ERR1203969.contigs.RAST.CDS.380 or ERR1203969.contigs.RAST.CDS.76) and unknown gene and (ERR1203969.contigs.RAST.CDS.846 or ERR1203969.contigs.RAST.CDS.735 or ERR1203969.contigs.RAST.CDS.1635) and ERR1203969.contigs.RAST.CDS.2072 and ERR1203969.contigs.RAST.CDS.1405 and ERR1203969.contigs.RAST.CDS.2071 and unknown gene and (ERR1203969.contigs.RAST.CDS.1254 or ERR1203969.contigs.RAST.CDS.2832) and ERR1203969.contigs.RAST.CDS.2361 and ERR1203969.contigs.RAST.CDS.1014 and (ERR1203969.contigs.RAST.CDS.2462 or ERR1203969.contigs.RAST.CDS.822) and ERR1203969.contigs.RAST.CDS.760 and ERR1203969.contigs.RAST.CDS.2435 and (ERR1203969.contigs.RAST.CDS.2042 or ERR1203969.contigs.RAST.CDS.756) and ERR1203969.contigs.RAST.CDS.2041 and ERR1203969.contigs.RAST.CDS.755 and ERR1203969.contigs.RAST.CDS.1752 and ERR1203969.contigs.RAST.CDS.759 and unknown gene and ERR1203969.contigs.RAST.CDS.1418.
- => Protein biosynthesis in the cytosol. Protein biosynthesis, encoded by ERR1203969.contigs.RAST.CDS.2856 and ERR1203969.contigs.RAST.CDS.2840 and ERR1203969.contigs.RAST.CDS.1083 and ERR1203969.contigs.RAST.CDS.1090 and ERR1203969.contigs.RAST.CDS.2855 and ERR1203969.contigs.RAST.CDS.24 and ERR1203969.contigs.RAST.CDS.2859 and ERR1203969.contigs.RAST.CDS.2030 and ERR1203969.contigs.RAST.CDS.413 and unknown gene and ERR1203969.contigs.RAST.CDS.26 and ERR1203969.contigs.RAST.CDS.2224 and unknown gene and ERR1203969.contigs.RAST.CDS.852 and ERR1203969.contigs.RAST.CDS.1082 and ERR1203969.contigs.RAST.CDS.310 and ERR1203969.contigs.RAST.CDS.1075 and ERR1203969.contigs.RAST.CDS.889 and ERR1203969.contigs.RAST.CDS.1080 and ERR1203969.contigs.RAST.CDS.1091 and ERR1203969.contigs.RAST.CDS.1071 and ERR1203969.contigs.RAST.CDS.761 and ERR1203969.contigs.RAST.CDS.1598 and ERR1203969.contigs.RAST.CDS.2392 and ERR1203969.contigs.RAST.CDS.1077 and ERR1203969.contigs.RAST.CDS.311 and ERR1203969.contigs.RAST.CDS.2482 and ERR1203969.contigs.RAST.CDS.773 and ERR1203969.contigs.RAST.CDS.1064 and ERR1203969.contigs.RAST.CDS.1073 and ERR1203969.contigs.RAST.CDS.1451 and ERR1203969.contigs.RAST.CDS.146 and ERR1203969.contigs.RAST.CDS.1063 and ERR1203969.contigs.RAST.CDS.2045 and ERR1203969.contigs.RAST.CDS.1709 and ERR1203969.contigs.RAST.CDS.1494 and ERR1203969.contigs.RAST.CDS.1388 and ERR1203969.contigs.RAST.CDS.1078 and ERR1203969.contigs.RAST.CDS.415 and ERR1203969.contigs.RAST.CDS.1081 and unknown gene and ERR1203969.contigs.RAST.CDS.1260 and ERR1203969.contigs.RAST.CDS.2001 and unknown gene and ERR1203969.contigs.RAST.CDS.1940 and ERR1203969.contigs.RAST.CDS.2081 and ERR1203969.contigs.RAST.CDS.2863 and ERR1203969.contigs.RAST.CDS.1065 and ERR1203969.contigs.RAST.CDS.2839 and ERR1203969.contigs.RAST.CDS.324 and ERR1203969.contigs.RAST.CDS.1068 and ERR1203969.contigs.RAST.CDS.2437 and ERR1203969.contigs.RAST.CDS.1066 and ERR1203969.contigs.RAST.CDS.1493 and ERR1203969.contigs.RAST.CDS.1070 and ERR1203969.contigs.RAST.CDS.1651 and ERR1203969.contigs.RAST.CDS.1089 and ERR1203969.contigs.RAST.CDS.1412 and (ERR1203969.contigs.RAST.CDS.22 or ERR1203969.contigs.RAST.CDS.888) and ERR1203969.contigs.RAST.CDS.1079 and ERR1203969.contigs.RAST.CDS.1942 and ERR1203969.contigs.RAST.CDS.1067 and (ERR1203969.contigs.RAST.CDS.1359 or ERR1203969.contigs.RAST.CDS.1334) and ERR1203969.contigs.RAST.CDS.2477 and ERR1203969.contigs.RAST.CDS.2145 and ERR1203969.contigs.RAST.CDS.1072 and ERR1203969.contigs.RAST.CDS.1183 and ERR1203969.contigs.RAST.CDS.2149 and ERR1203969.contigs.RAST.CDS.25 and ERR1203969.contigs.RAST.CDS.1076 and ERR1203969.contigs.RAST.CDS.1074 and ERR1203969.contigs.RAST.CDS.2000 and ERR1203969.contigs.RAST.CDS.2739 and ERR1203969.contigs.RAST.CDS.1093 and ERR1203969.contigs.RAST.CDS.2169 and ERR1203969.contigs.RAST.CDS.2483 and ERR1203969.contigs.RAST.CDS.1069.
- => RNA transcription in the cytosol. RNA transcription, encoded by ERR1203969.contigs.RAST.CDS.762 and ERR1203969.contigs.RAST.CDS.2038 and ERR1203969.contigs.RAST.CDS.1403 and ERR1203969.contigs.RAST.CDS.1592 and unknown gene and ERR1203969.contigs.RAST.CDS.2853 and ERR1203969.contigs.RAST.CDS.2852 and ERR1203969.contigs.RAST.CDS.1253 and unknown gene and ERR1203969.contigs.RAST.CDS.2146 and ERR1203969.contigs.RAST.CDS.75 and unknown gene and ERR1203969.contigs.RAST.CDS.1092.
Boundary reactions, cytosol, leaves the system: 2-(Hydroxymethyl)phenol; 4-Hydroxy-benzyl alcohol; 5-deoxyribose; Hydroquinone; Biotin.
Boundary reactions, cytosol, both ways: 4,5-dihydroxy-2,3-pentanedione; Produced biomass; Peptidoglycan polymer (n-1 subunits).
Boundary reactions, extracellular space, both ways: meso-2,6-Diaminoheptanedioate; 2-Dehydro-3-deoxy-D-gluconate; trans-4-hydroxy-L-proline; Acetate; Acetaldehyde; N-acetyl-D-glucosamine; N-acetylneuraminate; Adenosylcobalamin; L-alanine; L-alanyl-L-aspartate; L-alanyl-L-glutamine; L-alanyl-L-glutamate; L-alanylglycine; L-alanyl-L-histidine; L-alanyl-L-leucine; L-alanyl-L-threonine; L-arabinose; Arabinotriose; Arbutin; L-arginine; Biotin; calcium(2+); Cob(I)alamin; Cob(II)alamin; Cadmium; cellobiose; L-cysteinylglycine; Chloride; Carbon dioxide; Co2+; chromate; Cu2+; L-cysteine; laurate; Dextrin; 2-deoxy-D-ribose; Ethanol; Fe2+; Fe3+; Folate; Formate; D-Fructose; D-Galactose; galactitol; D-Glucosamine; D-glucose; L-glutamine; L-glutamate; Glycine; Glycyl-L-asparagine; Glycyl-L-aspartate; Glycerol; Gly-Cys; Glycyl-L-glutamine; Glycyl-L-glutamate; Glycylleucine; Glycyl-L-methionine; Glycylphenylalanine; Glycylproline; Glycyl-L-tyrosine; proton; Hydrogen; Water; Hg2+; L-histidine; Hypoxanthine; myo-inositol; Chicory inulin; potassium; Kestose (2 fru, 1 glc inulin-type fructo-oligosaccharide); Kestopentaose (4 fru, 1 glc inulin-type fructo-oligosaccharide); Kestotetraose (3 fru, 1 glc inulin-type fructo-oligosaccharide); Lactose; L-leucine; Maltose; Maltohexaose; maltotriose; D-Mannose; mannotriose (beta-1,4); Melibiose; L-methionyl-L-alanine; magnesium; Mn2+; D-Mannitol; Menaquinone 7; Sodium; Ammonium; O2; octadecanoate (n-C18:0); Ornithine; Lead; L-phenylalanine; Protoheme; hydrogenphosphate; L-proline; Putrescine; Raffinose; D-ribose; Riboflavin; Salicin; D-glucitol; Siroheme; sulfate; Spermidine; Stachyose; Succinate; Sucrose; Trehalose; L-tryptophan; tetradecanoate (n-C14:0); L-tyrosine; uracil; Xanthine; aldehydo-D-xylose; Zinc.

Subsystem: Exchange/demand reaction